One subsystem of AGORA2 Bacteroides acidifaciens ERR2221208, a genome-scale metabolic model of Bacteroides acidifaciens ERR2221208, version 2.01: 3 reactions and 2 genes.

- N(2)-acetyl-L-ornithine + H2O ⇌ Acetate + Ornithine in the cytosol. Acetylornithine deacetylase, reversible (EC 3.5.1.14, 3.5.1.16), encoded by ERR2221208.contigs.RAST.CDS.2069. MetaNetX MNXR30607.
- 2-acetamido-5-oxopentanoate + NADP+ + phosphate ⇌ N-acetyl-L-gamma-glutamyl phosphate(3-) + H+ + NADPH in the cytosol. N-acetyl-g-glutamyl-phosphate reductase (EC 1.2.1.38), encoded by ERR2221208.contigs.RAST.CDS.3597. MetaNetX MNXR571.
- L-Glutamate 5-semialdehyde → 1-Pyrroline-5-carboxylate + H2O + H+ in the cytosol. L-Glutamate 5-Semialdehyde Dehydratase (Spontaneous), no gene assigned. Rhea 28237; KEGG R03314; MetaNetX MNXR99897.

Genes: ERR2221208.contigs.RAST.CDS.2069, ERR2221208.contigs.RAST.CDS.3597

Subsystem: Urea cycle